EMBL GEMs Blastochloris viridis ATCC 19567: Threonine and Lysine Metabolism
Organism: Blastochloris viridis ATCC 19567
13 reactions and 15 genes.
The model file names no subsystems; reactions are grouped by the subsystem or pathway that their identifiers have in BiGG, VMH, KEGG or MetaCyc, so a group may be only a fragment of its pathway.

reaction | equation | compartment | EC | gene rule | PMID
Aspartate kinase | L-Aspartate + ATP <-> 4-Phospho-L-aspartate + ADP | cytosol | 2.7.2.4 | WP_055036130.1 | -
Aspartate-semialdehyde dehydrogenase | L-Aspartate 4-semialdehyde + NADP+ + Phosphate <-> 4-Phospho-L-aspartate + H+ + NADPH | cytosol | 1.2.1.11 | WP_055038537.1 | -
L-allo-threonine dehydrogenase | L-Allo-threonine + NADP+ <-> L-2-Amino-3-oxobutanoate + H+ + NADPH | cytosol | 1.1.1.381 | WP_055036816.1 or WP_055038204.1 | -
Homoserine dehydrogenase (NADPH) | L-Homoserine + NADP+ <-> L-Aspartate 4-semialdehyde + H+ + NADPH | cytosol | 1.1.1.3 | WP_055037303.1 | -
Dihydrodipicolinate synthase | L-Aspartate 4-semialdehyde + Pyruvate -> 2,3-Dihydrodipicolinate + H+ + 2 H2O | cytosol | - | WP_055037699.1 | -
Dihydrodipicolinate reductase (NADPH) | 2,3-Dihydrodipicolinate + H+ + NADPH -> NADP+ + 2,3,4,5-Tetrahydrodipicolinate | cytosol | 1.3.1.26 | WP_055038252.1 | -
Tetrahydrodipicolinate succinylase | H2O + Succinyl-CoA + 2,3,4,5-Tetrahydrodipicolinate -> CoA + N-Succinyl-2-L-amino-6-oxoheptanedioate | cytosol | 2.3.1.117 | WP_055036310.1 | -
Succinyldiaminopimelate transaminase | 2-Oxoglutarate + N-Succinyl-LL-2,6-diaminoheptanedioate <-> L-Glutamate + N-Succinyl-2-L-amino-6-oxoheptanedioate | cytosol | 2.6.1.17 | WP_055036171.1 or WP_055038964.1 | -
Homoserine kinase | ATP + L-Homoserine -> ADP + H+ + O-Phospho-L-homoserine | cytosol | 2.7.1.39 | WP_055038095.1 | -
Threonine synthase | H2O + O-Phospho-L-homoserine -> Phosphate + L-Threonine | cytosol | 4.2.3.1 | WP_055038349.1 | -
Succinyl-diaminopimelate desuccinylase | H2O + N-Succinyl-LL-2,6-diaminoheptanedioate -> LL-2,6-Diaminoheptanedioate + Succinate | cytosol | 3.5.1.18 | WP_055038626.1 | -
Diaminopimelate epimerase | LL-2,6-Diaminoheptanedioate <-> Meso-2,6-Diaminoheptanedioate | cytosol | 5.1.1.7 | WP_055035911.1 | -
Diaminopimelate decarboxylase | Meso-2,6-Diaminoheptanedioate + H+ -> CO2 + L-Lysine | cytosol | 4.1.1.20 | WP_055036027.1 | -